Protein export - Brenneria izadpanahii
KEGG pathway biz03060
Organism: Brenneria izadpanahii (Prokaryotes > Bacteria > Enterobacteria > Brenneria)
Genes are placed on KEGG's reference pathway by orthology. The organism may not use every step.
Class: Genetic Information Processing > Folding, sorting and degradation

The protein export is the active transport of proteins from the cytoplasm to the exterior of the cell, or to the periplasmic compartment in Gram-negative bacteria. The sec dependent pathway is the general protein export system that transports newly synthesized proteins into or across the cell membrane. The translocation channel is formed from a conserved trimeric membrane protein complex, called the Sec61/SecY complex. The twin-arginine translocation (Tat) pathway is another protein transport system that transports folded proteins in bacteria, archaea, and chloroplasts. Many Tat systems comprise three functionally different membrane proteins, TatA, TatB, and TatC, but TatA and TatE seem to have overlapping functions, with TatA having by far the more important role.

[Genes]
- secB (HC231_00970): protein-export chaperone SecB [K03071]
- tatA (HC231_01065): Sec-independent protein translocase subunit TatA [K03116]
- tatB (HC231_01070): Sec-independent protein translocase subunit TatB [K03117]
- tatC (HC231_01075): Sec-independent protein translocase subunit TatC [K03118]
- secY (HC231_02315): preprotein translocase subunit SecY [K03076]
- lspA (HC231_03265): signal peptidase II [K03101; EC 3.4.23.36]
- secM (HC231_03655): secA regulator SecM [K13301]
- secA (HC231_03660): preprotein translocase subunit SecA [K03070; EC 7.4.2.8]
- ffh (HC231_05245): signal recognition particle protein [K03106; EC 3.6.5.4]
- lepB (HC231_05730): signal peptidase I [K03100; EC 3.4.21.89]
- tatA (HC231_16850): Sec-independent protein translocase subunit TatA [K03425]
- ffs (HC231_17365): signal recognition particle sRNA small type [K01983]
- secF (HC231_17580): protein translocase subunit SecF [K03074]
- secD (HC231_17585): protein translocase subunit SecD [K03072]
- yajC (HC231_17590): preprotein translocase subunit YajC [K03210]
- secG (HC231_20310): preprotein translocase subunit SecG [K03075]
- secE (HC231_22415): preprotein translocase subunit SecE [K03073]
- ftsY (HC231_22715): signal recognition particle-docking protein FtsY [K03110]
- yidC (HC231_23795): membrane protein insertase YidC [K03217]
